Erwinia tracheiphila SCR3
=========================

Carbohydrate-active enzymes of this genome, by CAZy family (locus or protein name [GenBank protein]).
Taxonomy ID: 65700
Lineage: cellular organisms; Bacteria; Pseudomonadati; Pseudomonadota; Gammaproteobacteria; Enterobacterales; Erwiniaceae; Erwinia
Glycoside Hydrolases (GH) in 43 proteins; GlycosylTransferases (GT) in 40 proteins; Polysaccharide Lyases (PL) in 4 proteins; Carbohydrate Esterases (CE) in 2 proteins; Auxiliary Activitys (AA) in 2 proteins; Carbohydrate-Binding Modules (CBM) in 9 proteins

GH1 (2): LU632_05930 [UIA93110.1]; LU632_08470 [UIA94172.1]
GH2 (1): LU632_19005 [UIA91238.1]
GH3 (2): LU632_09325 (BglX) [UIA93646.1]; LU632_14755 (NagZ) [UIA90588.1]
GH5 (1): LU632_24500 [UIA92060.1]
GH6 (1): LU632_23460 [UIA91918.1]
GH13 (1): LU632_20965 [UIA91533.1]
GH18+CBM12+AA10+CBM12 (1): LU632_10455 [UIA93807.1]
GH19 (1): LU632_14185 [UIA90499.1]
GH20 (1): LU632_16220 [UIA90812.1]
GH23 (5): LU632_05410 (MltC) [UIA93015.1]; LU632_02575 (SltY) [UIA92579.1]; LU632_07640 [UIA93381.1]; LU632_14005 [UIA90486.1]; LU632_17980 (MltF) [UIA91079.1]
GH23+CBM50+CBM50 (1): LU632_01075 (MltD) [UIA92352.1]
GH24 (8): LU632_07085 [UIA93295.1]; LU632_10465 [UIA93809.1]; LU632_26095 [UIA94555.1]; LU632_11840 [UIA94002.1]; LU632_03595 [UIA92753.1]; LU632_15015 [UIA90630.1]; LU632_25060 (fragment) [UIA92149.1]; LU632_01620 [UIA92427.1]
GH32 (1): LU632_03310 [UIA92702.1]
GH33 (1): LU632_04980 [UIA92957.1]
GH37 (4): LU632_13980 (TreA) [UIA90482.1]; LU632_23140 (fragment) [UIA91876.1]; LU632_23375 (fragment) [UIA91909.1]; LU632_23380 (fragment) [UIA91910.1]
GH73 (1): LU632_10435 (FlgJ) [UIA93803.1]
GH102 (1): LU632_06225 (MltA) [UIA93158.1]
GH103 (1): LU632_15745 (MltB) [UIA90750.1]
GH105 (1): LU632_00620 [UIA92280.1]
GH108 (2): LU632_05775 [UIA93081.1]; LU632_18770 [UIA91204.1]
GH186 (2): LU632_10270 [UIA93777.1]; LU632_08035 [UIA93449.1]
GHnc (4): LU632_25895 [UIA94467.1]; LU632_04185 [UIA92844.1]; LU632_25665 [UIA94415.1]; LU632_14800 (YceG) [UIA90595.1]
GT2 (11): LU632_08870 [UIA93572.1]; LU632_13605 (fragment) [UIA94236.1]; LU632_08785 [UIA93558.1]; LU632_10275 (MdoH) [UIA93778.1]; LU632_08795 [UIA94176.1]; LU632_13690 (fragment) [UIA90435.1]; LU632_17060 [UIA90929.1]; LU632_21930 [UIA91679.1]; LU632_16490 (ArnC) [UIA90851.1]; LU632_21965 [UIA91685.1]; LU632_17235 [UIA90962.1]
GT2+GT2+GTnc (1): LU632_13825 [UIA90460.1]
GT4 (4): LU632_08800 [UIA93560.1]; LU632_08815 [UIA93563.1]; LU632_21955 [UIA91683.1]; LU632_21940 [UIA91680.1]
GT9 (4): LU632_21925 (RfaC) [UIA91678.1]; LU632_21920 (RfaF) [UIA91677.1]; LU632_16635 (fragment) [UIA90873.1]; LU632_21950 (RfaQ) [UIA91682.1]
GT19 (1): LU632_19900 (LpxB) [UIA94313.1]
GT20 (2): LU632_13590 (OtsA) [UIA90422.1]; LU632_20895 [UIA91521.1]
GT26 (1): LU632_24205 (RffM) [UIA92017.1]
GT28 (1): LU632_02950 (MurG) [UIA92642.1]
GT30 (1): LU632_21960 (WaaA) [UIA91684.1]
GT51 (3): LU632_21305 (MtgA) [UIA91583.1]; LU632_22900 (MrcA) [UIA91840.1]; LU632_20060 (MrcB) [UIA91398.1]
GT56 (1): LU632_24215 [UIA92019.1]
GT60 (1): LU632_00660 [UIA92288.1]
GT83 (1): LU632_16475 (ArnT) [UIA90848.1]
GT119 (2): LU632_02945 (FtsW) [UIA92641.1]; LU632_16380 (MrdB) [UIA90834.1]
GT120 (1): LU632_24210 (WzyE) [UIA92018.1]
GT121 (1): LU632_18005 [UIA91084.1]
GT122 (1): LU632_08790 [UIA93559.1]
GT138 (1): LU632_08420 [UIA93506.1]
GTnc (1): LU632_12740 [UIA90288.1]
PL1 (1): LU632_24275 [UIA92031.1]
PL4 (2): LU632_04155 [UIA92840.1]; LU632_00350 [UIA92239.1]
PL42 (1): LU632_08075 (fragment) [UIA93457.1]
CE9 (1): LU632_16250 (NagA) [UIA90818.1]
CE11 (1): LU632_02980 (LpxC) [UIA94124.1]
AA10+CBM73 (1): LU632_18010 [UIA91085.1]
CBM5 (1): LU632_23735 [UIA91952.1]
CBM13 (1): LU632_20555 [UIA91467.1]
CBM50 (2): LU632_06475 (NlpD) [UIA93205.1]; LU632_13390 (MepM) [UIA90388.1]
CBM50+CBM50 (1): LU632_02040 (AmiB) [UIA92495.1]
CBM63 (1): LU632_24505 [UIA92061.1]